KLB
Organism: Equus caballus

Ligands in cell-cell communication lists:
1. FGF19: listed by ConnectomeDB2025; inferred from the human pair; PMID 22442730
2. FGF21: listed by ConnectomeDB2025; inferred from the human pair; PMID 22442730